Pathway: alpha-Linolenic acid metabolism - Pseudomonas protegens Pf-5
KEGG pathway pfl00592
Organism: Pseudomonas protegens Pf-5 (Prokaryotes > Bacteria > other Gammaproteobacteria > Pseudomonas)
Derived from the reference map by orthology, which does not show that the pathway is active here.
Class: Metabolism > Lipid metabolism

Reactions:
  3-Oxo-OPC8-CoA => OPC6-CoA. OPC6-CoA + Acetyl-CoA <=> CoA + 3-Oxo-OPC8-CoA (R07891, EC 2.3.1.16). Catalysed by acetyl-CoA acyltransferase: fadA (PFL_1941), PFL_4330.
  3-Oxo-OPC6-CoA => OPC4-CoA. OPC4-CoA + Acetyl-CoA <=> CoA + 3-Oxo-OPC6-CoA (R07895, EC 2.3.1.16). Catalysed by acetyl-CoA acyltransferase: fadA, PFL_4330.
  3-Oxo-OPC4-CoA => (+)-7-Isojasmonic acid CoA. (+)-7-Isojasmonic acid CoA + Acetyl-CoA <=> CoA + 3-Oxo-OPC4-CoA (R07899, EC 2.3.1.16). Catalysed by acetyl-CoA acyltransferase: fadA, PFL_4330.
